A KEGG organism pathway
Organism: Pseudomonas knackmussii (Prokaryotes > Bacteria > other Gammaproteobacteria > Pseudomonas)
The steps and any description are KEGG's general ones. This genome's genes are matched to them by orthology.

## Reaction sequence 1
1. L-Valine <=> 3-Methyl-2-oxobutanoic acid. L-Valine + 2-Oxoglutarate <=> 3-Methyl-2-oxobutanoic acid + L-Glutamate (R01214, EC 2.6.1.42). Catalysed by branched-chain amino acid aminotransferase: ilvE (PKB_5318).
2. 3-Methyl-2-oxobutanoic acid => 2-Dehydropantoate. 5,10-Methylenetetrahydrofolate + 3-Methyl-2-oxobutanoic acid + H2O <=> Tetrahydrofolate + 2-Dehydropantoate (R01226, EC 2.1.2.11). Catalysed by 3-methyl-2-oxobutanoate hydroxymethyltransferase: panB2 (PKB_4947).
3. 2-Dehydropantoate <=> (R)-Pantoate. (R)-Pantoate + NADP+ <=> 2-Dehydropantoate + NADPH + H+ (R02472, EC 1.1.1.169). Catalysed by 2-dehydropantoate 2-reductase: PKB_1932, apbA (PKB_2729), panE (PKB_4506).
4. New starting compound: L-Aspartate => beta-Alanine. L-Aspartate <=> beta-Alanine + CO2 (R00489, EC 4.1.1.11). Catalysed by aspartate 1-decarboxylase: panD (PKB_4949).
5. (R)-Pantoate + beta-Alanine => Pantothenate. ATP + (R)-Pantoate + beta-Alanine <=> AMP + Diphosphate + Pantothenate (R02473, EC 6.3.2.1). Catalysed by pantoate--beta-alanine ligase: panC (PKB_4948).

## Reaction sequence 2
1. Pantothenate => D-4'-Phosphopantothenate. ATP + Pantothenate <=> ADP + D-4'-Phosphopantothenate (R03018, EC 2.7.1.33). Catalysed by type III pantothenate kinase: coaX (PKB_0601).
2. D-4'-Phosphopantothenate => (R)-4'-Phosphopantothenoyl-L-cysteine. CTP + D-4'-Phosphopantothenate + L-Cysteine <=> CMP + Diphosphate + (R)-4'-Phosphopantothenoyl-L-cysteine (R04231, EC 6.3.2.5). Catalysed by phosphopantothenoylcysteine decarboxylase / phosphopantothenate---cysteine ligase: coaBC (PKB_5656).
3. (R)-4'-Phosphopantothenoyl-L-cysteine => Pantetheine 4'-phosphate. (R)-4'-Phosphopantothenoyl-L-cysteine <=> Pantetheine 4'-phosphate + CO2 (R03269, EC 4.1.1.36). Catalysed by phosphopantothenoylcysteine decarboxylase / phosphopantothenate---cysteine ligase: coaBC.
4. Pantetheine 4'-phosphate <=> Dephospho-CoA. ATP + Pantetheine 4'-phosphate <=> Diphosphate + Dephospho-CoA (R03035, EC 2.7.7.3). Catalysed by pantetheine-phosphate adenylyltransferase: coaD (PKB_0382).
5. Dephospho-CoA => CoA. ATP + Dephospho-CoA <=> ADP + CoA (R00130, EC 2.7.1.24). Catalysed by dephospho-CoA kinase: coaE (PKB_4745).

## Further reactions
3-Aminopropanal => beta-Alanine. 3-Aminopropanal + NAD+ + H2O <=> beta-Alanine + NADH + H+ (R00904, EC 1.2.1.3). Catalysed by aldehyde dehydrogenase (NAD+): PKB_0125, dhas5 (PKB_3294).
Pantetheine 4'-phosphate <=> Dephospho-CoA. Dephospho-CoA + H2O <=> Pantetheine 4'-phosphate + AMP (R03036, EC 3.6.1.9). Catalysed by nucleoside triphosphate diphosphatase: mazG (PKB_1359).
Acyl-carrier protein => Pantetheine 4'-phosphate + Apo-[acyl-carrier protein]. Acyl-carrier protein + H2O <=> Pantetheine 4'-phosphate + Apo-[acyl-carrier protein] (R01623, EC 3.1.4.14). Catalysed by acyl carrier protein phosphodiesterase: PKB_0897.
Pyruvate => (S)-2-Acetolactate. (S)-2-Acetolactate + CO2 <=> 2 Pyruvate (R00226, EC 2.2.1.6). Catalysed by acetolactate synthase I/II/III large subunit: PKB_3998, PKB_1857, PKB_1015, ilvI (PKB_4927); acetolactate synthase I/III small subunit: ilvH (PKB_4926).
(S)-2-Acetolactate => (R)-2,3-Dihydroxy-3-methylbutanoate. (R)-2,3-Dihydroxy-3-methylbutanoate + NADP+ <=> (S)-2-Acetolactate + NADPH + H+ (R04439, EC 1.1.1.86). Catalysed by ketol-acid reductoisomerase: ilvC (PKB_4925).
(R)-2,3-Dihydroxy-3-methylbutanoate => 3-Methyl-2-oxobutanoic acid. (R)-2,3-Dihydroxy-3-methylbutanoate <=> 3-Methyl-2-oxobutanoic acid + H2O (R04441, EC 4.2.1.9). Catalysed by dihydroxy-acid dehydratase: ilvD (PKB_5513).
Pantetheine => Pantetheine 4'-phosphate. ATP + Pantetheine <=> ADP + Pantetheine 4'-phosphate (R02971, EC 2.7.1.33). Catalysed by type III pantothenate kinase: coaX.
N-((R)-Pantothenoyl)-L-cysteine => (R)-4'-Phosphopantothenoyl-L-cysteine. ATP + N-((R)-Pantothenoyl)-L-cysteine <=> ADP + (R)-4'-Phosphopantothenoyl-L-cysteine (R04391, EC 2.7.1.33). Catalysed by type III pantothenate kinase: coaX.

Name of this pathway: Pantothenate and CoA biosynthesis - Pseudomonas knackmussii
KEGG pathway pkc00770
Class: Metabolism > Metabolism of cofactors and vitamins

## Modules complete in this genome
Valine/isoleucine biosynthesis, pyruvate => valine / 2-oxobutanoate => isoleucine (M00019)
Pantothenate biosynthesis, valine/L-aspartate => pantothenate (M00119)
Coenzyme A biosynthesis, pantothenate => CoA (M00120)
